Organism: Lonicera japonica
Source: MapMan bin assignment (PLAZA 5.0)

Component MED7 (1):
Lj2C360G6

Component MED9 (1):
Lj5A44T119

Component MED10 (1):
Lj8A200T57

Component MED21 (1):
Lj1A1229G41

Component MED31 (1):
Lj8A49T46

MapMan bin: RNA biosynthesis > RNA polymerase II-dependent transcription > transcription co-activation > MEDIATOR complex > middle module
Identifier: 15.3.4.4.2
Parent bin: RNA biosynthesis > RNA polymerase II-dependent transcription > transcription co-activation > MEDIATOR complex
Child terms with annotated genes: RNA biosynthesis > RNA polymerase II-dependent transcription > transcription co-activation > MEDIATOR complex > middle module > component MED7 (1); RNA biosynthesis > RNA polymerase II-dependent transcription > transcription co-activation > MEDIATOR complex > middle module > component MED9 (1); RNA biosynthesis > RNA polymerase II-dependent transcription > transcription co-activation > MEDIATOR complex > middle module > component MED10 (1); RNA biosynthesis > RNA polymerase II-dependent transcription > transcription co-activation > MEDIATOR complex > middle module > component MED21 (1); RNA biosynthesis > RNA polymerase II-dependent transcription > transcription co-activation > MEDIATOR complex > middle module > component MED31 (1)
